Organism: Spirodela polyrhiza
Source: MapMan bin assignment (PLAZA 5.0)

FtsH12-FtsHi subcomplex (4):
Spipo5G0023300, Spipo5G0046500, Spipo4G0093500, Spipo21G0036600

Regulatory component YCF2 (1):
Spipo0G0108500

Malate dehydrogenase component (1):
Spipo2G0037500

MapMan bin: Protein translocation > chloroplast > inner envelope TIC translocation system > AAA-ATPase motor complex
Identifier: 23.1.3.4
Parent bin: Protein translocation > chloroplast > inner envelope TIC translocation system
Child terms with annotated genes: Protein translocation > chloroplast > inner envelope TIC translocation system > AAA-ATPase motor complex > FtsH12-FtsHi subcomplex (4); Protein translocation > chloroplast > inner envelope TIC translocation system > AAA-ATPase motor complex > regulatory component YCF2 (1); Protein translocation > chloroplast > inner envelope TIC translocation system > AAA-ATPase motor complex > malate dehydrogenase component (1)
